RNA biosynthesis > RNA polymerase II-dependent transcription > transcription initiation > TFIIa basal transcription factor heterodimer > small subunit
Vanilla planifolia, MapMan bin assignment (PLAZA 5.0)

Identifier: 15.3.3.1.2
Parent bin: RNA biosynthesis > RNA polymerase II-dependent transcription > transcription initiation > TFIIa basal transcription factor heterodimer

Genes assigned to this bin (1):
- HPP92_010288
